Pectin degradation in Azospirillum oryzae

Class: Glycan metabolism. Proteins placed by automatic annotation (unreviewed entries).

Sub-pathway: 2-dehydro-3-deoxy-D-gluconate from pectin
Step 4 of 5: 5-dehydro-4-deoxy-D-glucuronate isomerase (EC 5.3.1.17). Genes: kduI (HUE56_03975, A0A6N1AF53)
  5-dehydro-4-deoxy-D-glucuronate = 3-deoxy-D-glycero-2,5-hexodiulosonate [RHEA:23896]
